# Riboflavin metabolism - Luteibacter anthropi
KEGG pathway lanh00740
Organism: Luteibacter anthropi (Prokaryotes > Bacteria > other Gammaproteobacteria > Luteibacter)
Genes are placed on KEGG's reference pathway by orthology. The organism may not use every step.
Class: Metabolism > Metabolism of cofactors and vitamins

Riboflavin biosynthesis, plants and bacteria, GTP => riboflavin/FMN/FAD (module M00125, complete in this genome)
1. GTP => 2,5-Diamino-6-(5-phospho-D-ribosylamino)pyrimidin-4(3H)-one. GTP + 4 H2O <=> Formate + 2,5-Diamino-6-(5-phospho-D-ribosylamino)pyrimidin-4(3H)-one + 2 Orthophosphate (R00425, EC 3.5.4.25). Catalysed by GTP cyclohydrolase II: KR767_17190; 3,4-dihydroxy 2-butanone 4-phosphate synthase / GTP cyclohydrolase II: ribB (KR767_11395).
2. 2,5-Diamino-6-(5-phospho-D-ribosylamino)pyrimidin-4(3H)-one => 5-Amino-6-(5'-phosphoribosylamino)uracil. 2,5-Diamino-6-(5-phospho-D-ribosylamino)pyrimidin-4(3H)-one + H2O <=> 5-Amino-6-(5'-phosphoribosylamino)uracil + Ammonia (R03459, EC 3.5.4.26). Catalysed by diaminohydroxyphosphoribosylaminopyrimidine deaminase / 5-amino-6-(5-phosphoribosylamino)uracil reductase: ribD (KR767_11380).
3. 5-Amino-6-(5'-phosphoribosylamino)uracil => 5-Amino-6-(5'-phospho-D-ribitylamino)uracil. 5-Amino-6-(5'-phospho-D-ribitylamino)uracil + NADP+ <=> 5-Amino-6-(5'-phosphoribosylamino)uracil + NADPH + H+ (R03458, EC 1.1.1.193). Catalysed by diaminohydroxyphosphoribosylaminopyrimidine deaminase / 5-amino-6-(5-phosphoribosylamino)uracil reductase: ribD.
4. 5-Amino-6-(5'-phospho-D-ribitylamino)uracil => 5-Amino-6-(1-D-ribitylamino)uracil. 5-Amino-6-(5'-phospho-D-ribitylamino)uracil + H2O <=> 5-Amino-6-(1-D-ribitylamino)uracil + Orthophosphate (R07280, EC 3.1.3.104). Catalysed by FMN hydrolase / 5-amino-6-(5-phospho-D-ribitylamino)uracil phosphatase: KR767_03720.
5. New starting compound: D-Ribulose 5-phosphate => L-3,4-Dihydroxybutan-2-one 4-phosphate. D-Ribulose 5-phosphate <=> L-3,4-Dihydroxybutan-2-one 4-phosphate + Formate (R07281, EC 4.1.99.12). Catalysed by 3,4-dihydroxy 2-butanone 4-phosphate synthase / GTP cyclohydrolase II: ribB.
6. 5-Amino-6-(1-D-ribitylamino)uracil + L-3,4-Dihydroxybutan-2-one 4-phosphate => 6,7-Dimethyl-8-(D-ribityl)lumazine. 5-Amino-6-(1-D-ribitylamino)uracil + L-3,4-Dihydroxybutan-2-one 4-phosphate <=> 6,7-Dimethyl-8-(D-ribityl)lumazine + 2 H2O + Orthophosphate (R04457, EC 2.5.1.78). Catalysed by 6,7-dimethyl-8-ribityllumazine synthase: ribE (KR767_11405).
7. 6,7-Dimethyl-8-(D-ribityl)lumazine => Riboflavin. 2 6,7-Dimethyl-8-(D-ribityl)lumazine <=> Riboflavin + 5-Amino-6-(1-D-ribitylamino)uracil (R00066, EC 2.5.1.9). Catalysed by riboflavin synthase: KR767_11390.
8. Riboflavin => FMN. ATP + Riboflavin <=> ADP + FMN (R00549, EC 2.7.1.26). Catalysed by riboflavin kinase / FMN adenylyltransferase: KR767_13240.
9. FMN => FAD. ATP + FMN <=> Diphosphate + FAD (R00161, EC 2.7.7.2). Catalysed by riboflavin kinase / FMN adenylyltransferase: KR767_13240.

Further reactions
FMN => Riboflavin. FMN + H2O <=> Riboflavin + Orthophosphate (R00548, EC 3.1.3.102, 3.1.3.2). Catalysed by 4-phytase / acid phosphatase: KR767_00010, KR767_15775; FMN hydrolase / 5-amino-6-(5-phospho-D-ribitylamino)uracil phosphatase: KR767_03720.
FMN => Reduced FMN. Reduced FMN + NADP+ <=> FMN + NADPH + H+ (R05706, EC 1.5.1.38). Catalysed by FMN reductase: msuE (KR767_00550).
Dimethylallyl diphosphate => Dimethylallyl phosphate. Dimethylallyl diphosphate + H2O <=> Dimethylallyl phosphate + Orthophosphate (R12896, EC 3.6.1.-). Catalysed by ADP-ribose diphosphatase: KR767_01820.

Modules complete in this genome
Riboflavin biosynthesis, plants and bacteria, GTP => riboflavin/FMN/FAD (M00125)
